A KEGG organism pathway
Organism: Conger conger (European conger) (Eukaryotes > Animals > Fishes > other Teleostei)
Derived from the reference map by orthology, which does not show that the pathway is active here.

[Reaction sequence 1]
(1) sn-Glycerol 3-phosphate => 1-Acyl-sn-glycerol 3-phosphate. sn-Glycerol 3-phosphate + Acyl-CoA <=> 1-Acyl-sn-glycerol 3-phosphate + CoA (R00851, EC 2.3.1.15). Catalysed by glycerol-3-phosphate O-acyltransferase 1/2: gpam (133121629), gpat2 (133139981).
(2) 1-Acyl-sn-glycerol 3-phosphate => Phosphatidate. Phosphatidate + CoA <=> 1-Acyl-sn-glycerol 3-phosphate + Acyl-CoA (R02241, EC 2.3.1.51). Catalysed by lysophosphatidate acyltransferase: agpat2 (133142432); lysocardiolipin and lysophospholipid acyltransferase: lclat1 (133139460); lysophospholipid acyltransferase 1/2: mboat2b (133128780), mboat1 (133133780), 133135688; lysophosphatidic acid acyltransferase / lysophosphatidylinositol acyltransferase: agpat3 (133116832), agpat4 (133118116), 133124618; lysophosphatidiate acyltransferase: agpat5 (133122157).
(3) Phosphatidate => 1,2-Diacyl-sn-glycerol. Phosphatidate + H2O <=> 1,2-Diacyl-sn-glycerol + Orthophosphate (R02239, EC 3.1.3.4). Catalysed by phospholipid phosphatase: ppap2d (133115337), plpp3 (133126921), 133127563, plpp1b (133140011), plpp1a (133142409); phosphatidate phosphatase LPIN: 133110563, lpin2 (133126981), lpin1a (133129806), 133136816; diacylglycerol diphosphate phosphatase / phosphatidate phosphatase: plpp4 (133118531), plpp5 (133140938).
(4) 1,2-Diacyl-sn-glycerol => Triacylglycerol. Triacylglycerol + CoA <=> 1,2-Diacyl-sn-glycerol + Acyl-CoA (R02251, EC 2.3.1.20). Catalysed by diacylglycerol O-acyltransferase 1: 133111923.

[Reaction sequence 2]
(1) Triacylglycerol => 1,2-Diacyl-sn-glycerol. Triacylglycerol + H2O <=> 1,2-Diacyl-sn-glycerol + Fatty acid (R02250, EC 3.1.1.3). Catalysed by bile salt-stimulated lipase: 133140858, cel.2 (133141494); patatin-like phospholipase domain-containing protein 3: pnpla3 (133119074), 133119172; pancreatic lipase-related protein 1: 133118649; patatin-like phospholipase domain-containing protein 2: pnpla2 (133130731), 133138656; endothelial lipase: lipg (133140253).
(2) 1,2-Diacyl-sn-glycerol => 1-Acylglycerol. 1,2-Diacyl-sn-glycerol + H2O <=> 1-Acylglycerol + Fatty acid (R02687, EC 3.1.1.3). Catalysed by bile salt-stimulated lipase: 133140858, cel.2; patatin-like phospholipase domain-containing protein 3: pnpla3, 133119172; pancreatic lipase-related protein 1: 133118649; patatin-like phospholipase domain-containing protein 2: pnpla2, 133138656; endothelial lipase: lipg.
(3) 1-Acylglycerol => Glycerol. 1-Acylglycerol + H2O <=> Glycerol + Fatty acid (R01351, EC 3.1.1.23). Catalysed by acylglycerol lipase: mgll (133139055); abhydrolase domain-containing protein 16A: abhd16a (133125070).

[Further reactions]
  Glycerol => sn-Glycerol 3-phosphate. ATP + Glycerol <=> ADP + sn-Glycerol 3-phosphate (R00847, EC 2.7.1.30). Catalysed by glycerol kinase: gk (133116769), 133124184.
  1-Acylglycerol => 1-Acyl-sn-glycerol 3-phosphate. ATP + 1-Acylglycerol <=> ADP + 1-Acyl-sn-glycerol 3-phosphate (R02757, EC 2.7.1.94). Catalysed by acylglycerol kinase: agk (133119066).
  1-Acylglycerol => 1,2-Diacyl-sn-glycerol. Acyl-CoA + 1-Acylglycerol <=> CoA + 1,2-Diacyl-sn-glycerol (R03755, EC 2.3.1.22). Catalysed by 2-acylglycerol O-acyltransferase 2: mogat3a (133125036), mogat2 (133133825).
  1,2-Diacyl-sn-glycerol => Phosphatidate. ATP + 1,2-Diacyl-sn-glycerol <=> ADP + Phosphatidate (R02240, EC 2.7.1.107). Catalysed by diacylglycerol kinase (ATP): 133108001, dgkab (133109834), dgke (133114390), dgkh (133116178), si:dkey-172j4.3 (133123835), 133124169, dgkg (133125237), dgkb (133127263), dgkza (133130591), 133133634, dgki (133134990), 133135453, dgkaa (133138255).
  Digalactosyl-diacylglycerol => 1,2-Diacyl-3-beta-D-galactosyl-sn-glycerol. Digalactosyl-diacylglycerol + H2O <=> 1,2-Diacyl-3-beta-D-galactosyl-sn-glycerol + D-Galactose (R04470, EC 3.2.1.22). Catalysed by alpha-galactosidase: gla (133124112).
  Triacylglycerol => Fatty acid + 1,2-Diacyl-sn-glycerol. Glycerol + Fatty acid <=> Triacylglycerol (R01350, EC 3.1.1.34). Catalysed by lipoprotein lipase: lpl2a (133125962), lpla (133126316), 133128086.
  1-Acylglycerol => 1,2-Diacyl-sn-glycerol. 2,3-Dehydroacyl-CoA + 1-Acylglycerol <=> CoA + 1,2-Diacyl-sn-glycerol (R03756, EC 2.3.1.22). Catalysed by 2-acylglycerol O-acyltransferase 2: mogat3a, mogat2.
  Glycerone => Glycerone phosphate. ATP + Glycerone <=> ADP + Glycerone phosphate (R01011, EC 2.7.1.29). Catalysed by triose/dihydroxyacetone kinase / FAD-AMP lyase (cyclizing): tkfc (133135025).
  Glycerol <=> D-Glyceraldehyde. Glycerol + NAD+ <=> D-Glyceraldehyde + NADH + H+ (R01036, EC 1.1.1.21). Catalysed by aldehyde reductase: 133118930, 133134963, 133134964, 133135618.
  D-Glyceraldehyde <=> D-Glycerate. D-Glyceraldehyde + NAD+ + H2O <=> D-Glycerate + NADH + H+ (R01752, EC 1.2.1.3). Catalysed by aldehyde dehydrogenase (NAD+): 133107597, 133108646, aldh16a1 (133115053), 133132594, 133132595, 133140119; aldehyde dehydrogenase family 9 member A1: aldh9a1a.1 (133127503); aldehyde dehydrogenase family 7 member A1: aldh7a1 (133141910).
  D-Glycerate => 2-Phospho-D-glycerate. D-Glycerate + ATP <=> 2-Phospho-D-glycerate + ADP (R08572, EC 2.7.1.165). Catalysed by glycerate 2-kinase: glyctk (133138600).
  Glycerol <=> D-Glyceraldehyde. Glycerol + NADP+ <=> D-Glyceraldehyde + NADPH + H+ (R01041, EC 1.1.1.2, 1.1.1.21). Catalysed by alcohol dehydrogenase (NADP+): akr1a1b (133125860), akr1a1a (133140424); aldehyde reductase: 133118930, 133134963, 133134964, 133135618.

Name of this pathway: Glycerolipid metabolism - Conger conger (European conger)
KEGG pathway ccog00561
Class: Metabolism > Lipid metabolism

[Modules complete in this genome]
  Acylglycerol degradation (M00098)
  Triacylglycerol biosynthesis (M00089)
